One subsystem of Gut microbiome atlas model msp_0061, a genome-scale metabolic model of Bacteroides congonensis (metagenomic species pangenome msp_0061): 19 reactions.
The model file names no subsystems; reactions are grouped by the subsystem or pathway that their identifiers have in BiGG, VMH, KEGG or MetaCyc, so a group may be only a fragment of its pathway.

1. D-Glucitol:NAD+ 2-oxidoreductase, EC 1.1.1.14, 1.1.1.15
   NAD + Sorbitol <-> NADH + H+ + D-Fructose  (cytosol)

2. Protein-N(pai)-phosphohistidine:sugar N(pai)-phosphotransferase, EC 2.7.1.69
   H+ + D-Fructose + Protein N-pros-phosphohistidine -> D-fructose-1-phosphate + Protein histidine  (cytosol)

3. ATP:D-fructose-1-phosphate 6-phosphotransferase, EC 2.7.1.56
   ATP + D-fructose-1-phosphate -> ADP + D-fructose-1,6-bisphosphate  (cytosol)

4. D-Fructose 1-phosphate D-glyceraldehyde-3-phosphate-lyase, EC 4.1.2.13
   D-fructose-1-phosphate -> Glycerone-phosphate + D-Glyceraldehyde  (cytosol)

5. L-Fuculose-1-phosphate lactaldehyde-lyase, EC 4.1.2.17
   L-Fuculose1-phosphate <-> Glycerone-phosphate + L-Lactaldehyde  (cytosol)

6. L-Rhamnulose-1-phosphate lactaldehyde-lyase, EC 4.1.2.19
   L-Rhamnulose 1-phosphate <-> Glycerone-phosphate + L-Lactaldehyde  (cytosol)

7. ATP:D-glyceraldehyde 3-phosphotransferase, EC 2.7.1.28
   ATP + D-Glyceraldehyde -> ADP + Glyceraldehyde3-phosphate  (cytosol)

8. ATP:D-glucose 6-phosphotransferase, EC 2.7.1.1, 2.7.1.7
   ATP + D-Mannose -> ADP + D-mannose-6-phosphate  (cytosol)

9. D-Mannose 6-phosphate 1,6-phosphomutase, EC 5.4.2.8
   D-mannose-6-phosphate <-> D-Mannose1-phosphate  (cytosol)

10. GTP:alpha-D-mannose-1-phosphate guanylyltransferase, EC 2.7.7.13
   GTP + D-Mannose1-phosphate <-> PPi + GDP-mannose  (cytosol)

11. GDPmannose 4,6-hydro-lyase, EC 4.2.1.47
   GDP-mannose -> H2O + GDP-4-dehydro-D-rhamnose  (cytosol)

12. GDP-L-fucose:NADP+ 4-oxidoreductase (3,5-epimerizing), EC 1.1.1.271
   NADPH + H+ + GDP-4-dehydro-D-rhamnose -> NADP + GDP-L-fucose  (cytosol)

13. L-Rhamnose ketol-isomerase, EC 5.3.1.14
   L-Rhamnose <-> L-Rhamnulose  (cytosol)

14. ATP:L-rhamnulose 1-phosphotransferase, EC 2.7.1.5
   ATP + L-Rhamnulose <-> ADP + L-Rhamnulose 1-phosphate  (cytosol)

15. ATP:6-deoxy-L-galactose 1-phosphotransferase, EC 2.7.1.52
   ATP + L-Fucose <-> ADP + L-Fucose 1-phosphate  (cytosol)

16. L-Fucose ketol-isomerase, EC 5.3.1.25
   L-Fucose <-> L-Fuculose  (cytosol)

17. D-sorbitol-6-phosphate:NAD 2-oxidoreductase, EC 1.1.1.140
   NAD + Sorbitol 6-phosphate <-> NADH + H+ + D-fructose-6-phosphate  (cytosol)

18. Protein-N(pai)-phosphohistidine:sugar N(pai)-phosphotransferase, EC 2.7.1.69
   H+ + D-Mannose + Protein N-pros-phosphohistidine -> D-mannose-6-phosphate + Protein histidine  (cytosol)

19. Protein-N(pai)-phosphohistidine:sugar N(pai)-phosphotransferase, EC 2.7.1.69
   H+ + D-Mannitol + Protein N-pros-phosphohistidine -> D-mannitol-1-phosphate + Protein histidine  (cytosol)

Subsystem: Fructose and mannose metabolism